Path2Models BMID000000140701: Betalain biosynthesis
Organism: Drosophila yakuba
3 reactions and 3 genes.
The model assigns no subsystems; reactions are grouped by the KEGG pathway of their KEGG reaction, so a group may be only a fragment of its pathway. Arrows are two-way because the pipeline did not curate directions.

1. 1,2-Benzenediol:oxygen oxidoreductase, EC 1.10.3.1, 1.14.18.1
   dioxygen + 2 L-tyrosine zwitterion ⇌ 2 L-dopa zwitterion  (intracellular)
   Genes: LOC6531759 or ple

2. 3,4-Dihydroxy-L-phenylalanine carboxy-lyase, EC 4.1.1.25, 4.1.1.28
   H(+) + L-dopa zwitterion ⇌ CO(2) + dopamine  (intracellular)
   Genes: LOC6529675

3. L-Tyrosine,L-dopa:oxygen oxidoreductase, EC 1.10.3.1, 1.14.18.1
   L-dopa zwitterion + dioxygen + L-tyrosine zwitterion ⇌ L-dopaquinone zwitterion + H2O + L-dopa zwitterion  (intracellular)
   Genes: LOC6531759